One subsystem of AGORA2 Lachnospiraceae nov ERR1022429, a genome-scale metabolic model of Lachnospiraceae nov ERR1022429, version 2.01: 21 reactions and 32 genes.
Reactions are grouped by the subsystem they have in other AGORA2 strains.

- 5-Deoxyadenosine + H2O → 5-deoxyribose + Adenine in the cytoplasm. 5-deoxyadenosine nuclosidase, no gene assigned.
- trans-Aconitate + S-Adenosyl-L-methionine → E-3-carboxy-2-pentenedioate 6-methyl ester + S-Adenosyl-L-homocysteine in the cytoplasm. Trans-aconitate methyltransferase (EC 2.1.1.144), encoded by ERR1022429.contigs.RAST.CDS.309.
- N(2)-acetyl-L-ornithine + 2-Oxoglutarate ⇌ 2-acetamido-5-oxopentanoate + L-glutamate in the cytoplasm. acetylornithine transaminase (EC 2.6.1.11), encoded by ERR1022429.contigs.RAST.CDS.3970.
- ATP + L-glutamate → ADP + L-Glutamate 5-phosphate in the cytoplasm. glutamate 5-kinase (EC 2.7.2.11), encoded by ERR1022429.contigs.RAST.CDS.1599.
- L-Glutamate 5-phosphate + H+ + NADPH ⇌ L-Glutamate 5-semialdehyde + NADP+ + phosphate in the cytoplasm. Glutamate-5-semialdehyde dehydrogenase, reversible (EC 1.2.1.41), encoded by ERR1022429.contigs.RAST.CDS.1602.
- N(2)-acetyl-L-ornithine + L-glutamate ⇌ N-acetyl-L-glutamate(2-) + Ornithine in the cytoplasm. ornithine transacetylase (EC 2.3.1.35), encoded by ERR1022429.contigs.RAST.CDS.3972.
- N-acetyl-L-glutamate(2-) + ATP → N-acetyl-L-gamma-glutamyl phosphate(3-) + ADP in the cytoplasm. acetylglutamate kinase (EC 2.7.2.8), encoded by ERR1022429.contigs.RAST.CDS.3971.
- Ornithine → Ammonium + L-proline in the cytoplasm. ornithine cyclodeaminase (EC 4.3.1.12), encoded by ERR1022429.contigs.RAST.CDS.3757 or ERR1022429.contigs.RAST.CDS.2760 or ERR1022429.contigs.RAST.CDS.2888 or ERR1022429.contigs.RAST.CDS.3847.
- NADP+ + L-proline ⇌ 1-Pyrroline-5-carboxylate + 2 H+ + NADPH in the cytoplasm. L-ProlineNADP+ 5-oxidoreductase (EC 1.5.1.2), encoded by ERR1022429.contigs.RAST.CDS.2318 or ERR1022429.contigs.RAST.CDS.3031 or ERR1022429.contigs.RAST.CDS.2319.
- NAD+ + L-proline → 1-Pyrroline-5-carboxylate + 2 H+ + NADH in the cytoplasm. L-ProlineNAD+ 5-Oxidoreductase (EC 1.5.1.2, 1.5.99.8), encoded by ERR1022429.contigs.RAST.CDS.3031 or ERR1022429.contigs.RAST.CDS.2318 or ERR1022429.contigs.RAST.CDS.2319.
- S-Adenosyl-L-methionine + H+ → S-Adenosylmethioninamine + CO2 in the cytoplasm. Adenosylmethionine Decarboxylase (EC 4.1.1.50), encoded by ERR1022429.contigs.RAST.CDS.4426.
- Allophanate + H2O + 3 H+ → 2 CO2 + 2 Ammonium in the cytoplasm. allophanate hydrolase (EC 3.5.1.54), encoded by ERR1022429.contigs.RAST.CDS.2776 and ERR1022429.contigs.RAST.CDS.2775.
- 4-Guanidinobutanamide + H2O → 4-Guanidinobutanoate + Ammonium in the cytoplasm. amidase (EC 3.5.1.4), encoded by ERR1022429.contigs.RAST.CDS.3244 or ERR1022429.contigs.RAST.CDS.3717 or ERR1022429.contigs.RAST.CDS.3252.
- H2O + 2-Phenylacetamide → Ammonium + phenylacetate in the cytoplasm. amidase (EC 3.5.1.4), encoded by ERR1022429.contigs.RAST.CDS.3717 or ERR1022429.contigs.RAST.CDS.3244 or ERR1022429.contigs.RAST.CDS.3252.
- Acetamide + H2O → Acetate + Ammonium in the cytoplasm. amidase (EC 3.5.1.4), encoded by ERR1022429.contigs.RAST.CDS.3244 or ERR1022429.contigs.RAST.CDS.3717 or ERR1022429.contigs.RAST.CDS.3252.
- Acrylamide + H2O → acrylate + Ammonium in the cytoplasm. amidase (EC 3.5.1.4), encoded by ERR1022429.contigs.RAST.CDS.3252 or ERR1022429.contigs.RAST.CDS.3717 or ERR1022429.contigs.RAST.CDS.3244.
- L-arginine + H+ → agmatinium(2+) + CO2 in the cytoplasm. arginine decarboxylase (EC 4.1.1.19), encoded by ERR1022429.contigs.RAST.CDS.4427.
- agmatinium(2+) + H2O → Putrescine + Urea in the cytoplasm. agmatinase (EC 3.5.3.11), encoded by ERR1022429.contigs.RAST.CDS.2524.
- 2-Oxoglutarate + erythro-4-hydroxy-L-glutamate(1-) → 4-hydroxy-2-oxoglutarate(2-) + L-glutamate in the cytoplasm. L-Erythro-4-Hydroxyglutamate:2-Oxoglutarate Aminotransferase (EC 2.6.1.1), encoded by ERR1022429.contigs.RAST.CDS.4166 or ERR1022429.contigs.RAST.CDS.2626 or ERR1022429.contigs.RAST.CDS.432 or ERR1022429.contigs.RAST.CDS.2861 or ERR1022429.contigs.RAST.CDS.1694 or ERR1022429.contigs.RAST.CDS.2050 or ERR1022429.contigs.RAST.CDS.1327 or ERR1022429.contigs.RAST.CDS.3756.
- 4-hydroxy-2-oxoglutarate(2-) ⇌ glyoxylate + Pyruvate in the cytoplasm. 2-dehydro-3-deoxy-phosphogluconate aldolase (EC 4.1.2.14), encoded by ERR1022429.contigs.RAST.CDS.1362 and ERR1022429.contigs.RAST.CDS.1362.
- 5-Methylthioadenosine + H2O → 5-Methylthio-D-ribose + Adenine in the cytoplasm. methylthioadenosine nucleosidase (EC 3.2.2.16), encoded by (ERR1022429.contigs.RAST.CDS.3404 or ERR1022429.contigs.RAST.CDS.1528) and (ERR1022429.contigs.RAST.CDS.3404 or ERR1022429.contigs.RAST.CDS.1528).

Genes: ERR1022429.contigs.RAST.CDS.3971, ERR1022429.contigs.RAST.CDS.309, ERR1022429.contigs.RAST.CDS.3970, ERR1022429.contigs.RAST.CDS.4426, ERR1022429.contigs.RAST.CDS.2524, ERR1022429.contigs.RAST.CDS.2776, ERR1022429.contigs.RAST.CDS.2775, ERR1022429.contigs.RAST.CDS.3244, ERR1022429.contigs.RAST.CDS.3717, ERR1022429.contigs.RAST.CDS.3252, ERR1022429.contigs.RAST.CDS.4427, ERR1022429.contigs.RAST.CDS.1362, ERR1022429.contigs.RAST.CDS.4166, ERR1022429.contigs.RAST.CDS.2626, ERR1022429.contigs.RAST.CDS.432, ERR1022429.contigs.RAST.CDS.2861, ERR1022429.contigs.RAST.CDS.1694, ERR1022429.contigs.RAST.CDS.2050, ERR1022429.contigs.RAST.CDS.1327, ERR1022429.contigs.RAST.CDS.3756, ERR1022429.contigs.RAST.CDS.1602, ERR1022429.contigs.RAST.CDS.1599, ERR1022429.contigs.RAST.CDS.3404, ERR1022429.contigs.RAST.CDS.1528, ERR1022429.contigs.RAST.CDS.3757, ERR1022429.contigs.RAST.CDS.2760, ERR1022429.contigs.RAST.CDS.2888, ERR1022429.contigs.RAST.CDS.3847, ERR1022429.contigs.RAST.CDS.3972, ERR1022429.contigs.RAST.CDS.2318, ERR1022429.contigs.RAST.CDS.3031, ERR1022429.contigs.RAST.CDS.2319

Subsystem: Arginine and proline metabolism